Tetrahydrofolate interconversion in Paraburkholderia sediminicola

Class: One-carbon metabolism. Proteins placed by automatic annotation (unreviewed entries).

Member: glycine hydroxymethyltransferase (EC 2.1.2.1). Genes: glyA (LMG24238_04209, A0A6J5BQY6), glyA2 (LMG24238_06780, A0A6J5CQF5)
  (6R)-5,10-methylene-5,6,7,8-tetrahydrofolate + glycine + H2O = (6S)-5,6,7,8-tetrahydrofolate + L-serine [RHEA:15481]
Member: methylenetetrahydrofolate reductase (NADH) (EC 1.5.1.54); methylenetetrahydrofolate reductase [NAD(P)H] (EC 1.5.1.20). Genes: metF (LMG24238_06385, A0A6J5CME6)
  (6S)-5-methyl-5,6,7,8-tetrahydrofolate + NAD(+) = (6R)-5,10-methylene-5,6,7,8-tetrahydrofolate + NADH + H(+) [RHEA:19821]
Member: methenyltetrahydrofolate cyclohydrolase (EC 3.5.4.9); methylenetetrahydrofolate dehydrogenase (NADP(+)) (EC 1.5.1.5). Genes: folD (LMG24238_05984, A0A6J5CD92)
  (6R)-5,10-methenyltetrahydrofolate + H2O = (6R)-10-formyltetrahydrofolate + H(+) [RHEA:23700]
  (6R)-5,10-methylene-5,6,7,8-tetrahydrofolate + NADP(+) = (6R)-5,10-methenyltetrahydrofolate + NADPH [RHEA:22812]
